Alpha-ribazole biosynthesis in Stakelama pacifica

Class: Nucleoside biosynthesis. Proteins placed by automatic annotation (unreviewed entries).

Sub-pathway: alpha-ribazole from 5,6-dimethylbenzimidazole
Step 1 of 2: nicotinate-nucleotide--dimethylbenzimidazole phosphoribosyltransferase (EC 2.4.2.21). Genes: cobT (EV664_103145, A0A4R6FRX7)
  5,6-dimethylbenzimidazole + nicotinate beta-D-ribonucleotide = alpha-ribazole 5'-phosphate + nicotinate + H(+) [RHEA:11196]
